AGORA2 Victivallis vadensis MGYG HGUT 02473: Purine catabolism
Organism: Victivallis vadensis MGYG HGUT 02473
3 reactions and 5 genes.

1. 5aizc decarboxylase, EC 4.1.1.21
   5-amino-1-(5-phospho-D-ribosyl)imidazole-4-carboxylate + proton → 5-amino-1-(5-phospho-D-ribosyl)imidazole + Carbon dioxide  (cytosol)
   Genes: (unknown gene and Victivallis_vadensis_MGYG_HGUT_02473__.RAST.CDS.976) or Victivallis_vadensis_MGYG_HGUT_02473__.RAST.CDS.976
   MetaNetX MNXR81638

2. adenosine hydrolase, EC 3.2.2.8
   Adenosine + Water → Adenine + D-ribose  (cytosol)
   Genes: Victivallis_vadensis_MGYG_HGUT_02473__.RAST.CDS.2271 or Victivallis_vadensis_MGYG_HGUT_02473__.RAST.CDS.4053 or Victivallis_vadensis_MGYG_HGUT_02473__.RAST.CDS.3207
   MetaNetX MNXR68287

3. Xanthine phosphoribosyltransferase, reversible, EC 2.4.2.22, 2.4.2.8
   Diphosphate + Xanthosine 5-phosphate ⇌ 5-Phospho-alpha-D-ribose 1-diphosphate + Xanthine  (cytosol)
   Genes: Victivallis_vadensis_MGYG_HGUT_02473__.RAST.CDS.3764
   MetaNetX MNXR70076